Glutathione metabolism in Chitinophaga agri

Class: Sulfur metabolism. Proteins placed by automatic annotation (unreviewed entries).

Member: glutathione gamma-glutamate hydrolase (EC 3.4.19.13); gamma-glutamyltransferase (EC 2.3.2.2). Genes: ggt (GWR21_09835, A0A6B9ZC30)
  glutathione + H2O = L-cysteinylglycine + L-glutamate [RHEA:28807]
  an N-terminal (5-L-glutamyl)-[peptide] + an alpha-amino acid = 5-L-glutamyl amino acid + an N-terminal L-alpha-aminoacyl-[peptide] [RHEA:23904]
  an S-substituted glutathione + H2O = an S-substituted L-cysteinylglycine + L-glutamate [RHEA:59468]
